Siroheme biosynthesis in Pseudomonas indica

Class: Porphyrin-containing compound metabolism. Proteins placed by automatic annotation (unreviewed entries).

Sub-pathway: precorrin-2 from uroporphyrinogen III
Step 1 of 1: uroporphyrinogen-III C-methyltransferase (EC 2.1.1.107); sirohydrochlorin ferrochelatase (EC 4.99.1.4); precorrin-2 dehydrogenase (EC 1.3.1.76). Genes: cysG (SAMN05216186_1337, A0A1G9NIN3)
  uroporphyrinogen III + 2 S-adenosyl-L-methionine = precorrin-2 + 2 S-adenosyl-L-homocysteine + H(+) [RHEA:32459]
  siroheme + 2 H(+) = sirohydrochlorin + Fe(2+) [RHEA:24360]
  precorrin-2 + NAD(+) = sirohydrochlorin + NADH + 2 H(+) [RHEA:15613]

Not placed at a step:
Other members. Genes: SAMN05216186_102246 (A0A1G8VJ22), SAMN05216186_10373 (A0A1G8X4U3)
